# Protein homeostasis > proteolysis > serine-type peptidase activities > S8-class protease (subtilisin) families > protease (SBT1)

Organism: Glycine max
Source: MapMan bin assignment (MapMan store resource 533)

Genes assigned to this bin (39):
glyma.03g167600, glyma.04g112200, glyma.20g220000, LOC100776647, LOC100778492, LOC100779169, LOC100781249, LOC100783026, LOC100783771, LOC100784180, LOC100786523, LOC100786751, LOC100787831, LOC100790006, LOC100791444, LOC100792501, LOC100793808, LOC100793990, LOC100794284, LOC100794709, LOC100796787, LOC100797543, LOC100797924, LOC100799654, LOC100801830,
LOC100801866, LOC100803915, LOC100804847, LOC100806072, LOC100808511, LOC100813247, LOC100814319, LOC100815413, LOC100817537, LOC100817581, LOC100818258, LOC100819529, LOC102661592, LOC102663370

Identifier: 19.4.2.1.1
Parent bin: Protein homeostasis > proteolysis > serine-type peptidase activities > S8-class protease (subtilisin) families
